Regulon: Migut.A00054 targets
Species: Mimulus guttatus
Database: PlantRegMap
Method: promoter motif matches that lie in conserved elements or pass the FunTFBS conservation filter

Targets with a functional binding site (FunTFBS) (22):
Migut.A00095, Migut.A01176, Migut.B00518, Migut.B01872, Migut.C01258, Migut.D00459, Migut.D00460, Migut.D00820, Migut.E00293, Migut.E00421, Migut.E01462, Migut.G00260, Migut.H00189, Migut.H00253, Migut.H01751, Migut.K00183, Migut.L00185, Migut.L01238, Migut.M00255, Migut.M00416, Migut.M01564, Migut.N01014

Targets with a motif in a conserved element (176):
Migut.L00616, Migut.G00288, Migut.N01081, Migut.L01320, Migut.J01671, Migut.G00429, Migut.H00780, Migut.B00502, Migut.B01014, Migut.J01268, Migut.K01001, Migut.H02109, Migut.L01278, Migut.F01016, Migut.C00303, Migut.K00766, Migut.M00033, Migut.E01461, Migut.A01127, Migut.L01779, Migut.J01777, Migut.F02030, Migut.L01625, Migut.H00758, Migut.F00529,
Migut.F00071, Migut.H01476, Migut.I00553, Migut.E00212, Migut.E01793, Migut.L01044, Migut.B01706, Migut.G00019, Migut.F01614, Migut.K01127, Migut.G00229, Migut.O00549, Migut.H00931, Migut.J01687, Migut.H01578, Migut.N01642, Migut.J00199, Migut.M01004, Migut.E00079, Migut.F00304, Migut.L01785, Migut.M01213, Migut.L00410, Migut.K00374, Migut.N00286,
Migut.J00949, Migut.F00194, Migut.H00990, Migut.C00632, Migut.D00355, Migut.K00833, Migut.H00673, Migut.K00779, Migut.L01834, Migut.M01626, Migut.N00562, Migut.H00112, Migut.G00476, Migut.C00907, Migut.L01954, Migut.G00427, Migut.H01952, Migut.D00151, Migut.M01763, Migut.H01976, Migut.L02028, Migut.N01803, Migut.K00015, Migut.C00631, Migut.I00951,
Migut.K00167, Migut.A00227, Migut.M01692, Migut.M01967, Migut.L01449, Migut.D01017, Migut.E00330, Migut.L01071, Migut.K00498, Migut.J01237, Migut.N01556, Migut.J01052, Migut.J00024, Migut.G00086, Migut.G00123, Migut.K00373, Migut.N01717, Migut.H00744, Migut.F00407, Migut.M00859, Migut.D01764, Migut.J00102, Migut.D01400, Migut.H01645, Migut.H01699,
Migut.B01559, Migut.N00083, Migut.F01594, Migut.I00682, Migut.N03042, Migut.D02156, Migut.C01181, Migut.C00621, Migut.M01097, Migut.H00328, Migut.H00135, Migut.E00255, Migut.O00610, Migut.F00195, Migut.E01546, Migut.H00177, Migut.M00908, Migut.B01875, Migut.N00457, Migut.L01309, Migut.D00366, Migut.F01162, Migut.C00622, Migut.H00221, Migut.L00405,
Migut.H01429, Migut.F01749, Migut.K01365, Migut.E00854, Migut.H01394, Migut.N01205, Migut.A01241, Migut.F02109, Migut.O00245, Migut.D01379, Migut.L01293, Migut.G00090, Migut.K00217, Migut.D00802, Migut.L00104, Migut.E01151, Migut.L00772, Migut.B01591, Migut.B00250, Migut.B00418, Migut.E00361, Migut.M01005, Migut.D02030, Migut.B01318, Migut.B01692,
Migut.L00842, Migut.N00105, Migut.F00272, Migut.J00341, Migut.E01252, Migut.F00629, Migut.A01220, Migut.B01828, Migut.E00225, Migut.D02543, Migut.D02544, Migut.L00567, Migut.D02248, Migut.L00087, Migut.D02545, Migut.F01950, Migut.N00029, Migut.B00075, Migut.O00223, Migut.H00201, Migut.H01499, Migut.O00318, Migut.E01672, Migut.N02295, Migut.B00948,
Migut.J00300
